Pseudomonas mediterranea DSM 16733
==================================

Carbohydrate-active enzymes of this genome, by CAZy family (locus or protein name [GenBank protein]).
Taxonomy ID: 183795
Lineage: cellular organisms; Bacteria; Pseudomonadati; Pseudomonadota; Gammaproteobacteria; Pseudomonadales; Pseudomonadaceae; Pseudomonas; Pseudomonas fluorescens group
Glycoside Hydrolases (GH) in 32 proteins; GlycosylTransferases (GT) in 40 proteins; Polysaccharide Lyases (PL) in 4 proteins; Carbohydrate Esterases (CE) in 4 proteins; Auxiliary Activitys (AA) in 1 proteins; Carbohydrate-Binding Modules (CBM) in 10 proteins

GH3
  SAMN05216476_4468 [SDU70007.1]
  SAMN05216476_1774 [SDU38392.1]
  SAMN05216476_4959 [SDU73269.1]
GH8
  SAMN05216476_3962 [SDU64801.1]
GH13
  SAMN05216476_4288 [SDU68279.1]
  SAMN05216476_3614 [SDU61026.1]
  SAMN05216476_4072 [SDU66031.1]
  SAMN05216476_4287 [SDU68269.1]
  SAMN05216476_5392 [SDU75232.1]
GH15
  SAMN05216476_2425 [SDU47740.1]
GH19
  SAMN05216476_5157 [SDU74175.1]
GH23
  SAMN05216476_4638 [SDU71512.1]
  SAMN05216476_4481 [SDU70130.1]
  SAMN05216476_1739 [SDU37677.1]
GH23+CBM50+CBM50
  SAMN05216476_2968 [SDU54058.1]
GH32
  SAMN05216476_3515 [SDU60002.1]
GH37
  SAMN05216476_3840 [SDU63471.1]
GH73
  SAMN05216476_4779 [SDU72357.1]
GH77
  SAMN05216476_3613 [SDU61014.1]
GH102
  SAMN05216476_1016 [SDU22810.1]
GH103
  SAMN05216476_1355 [SDU30166.1]
  SAMN05216476_1363 [SDU30336.1]
GH186
  SAMN05216476_0153 [SDU03903.1]
  SAMN05216476_5356 [SDU75098.1]
  SAMN05216476_1775 [SDU38413.1]
GHnc
  SAMN05216476_4146 [SDU66773.1]
  SAMN05216476_2306 [SDU46152.1]
  SAMN05216476_1356 [SDU30196.1]
GT1
  SAMN05216476_3008 [SDU54449.1]
GT2
  SAMN05216476_1697 [SDU36870.1]
  SAMN05216476_0401 [SDU09466.1]
  SAMN05216476_2544 [SDU49222.1]
  SAMN05216476_0152 [SDU03881.1]
  SAMN05216476_4790 [SDU72422.1]
  SAMN05216476_3964 [SDU64824.1]
  SAMN05216476_3266 [SDU57241.1]
  SAMN05216476_0033 [SDU01339.1]
  SAMN05216476_0078 [SDU02303.1]
  SAMN05216476_2543 [SDU49210.1]
  SAMN05216476_4775 [SDU72332.1]
GT2+GT2+GT4
  SAMN05216476_4776 [SDU72338.1]
GT4
  SAMN05216476_1830 [SDU39417.1]
  SAMN05216476_4665 [SDU71674.1]
  SAMN05216476_0044 [SDU01595.1]
  SAMN05216476_0034 [SDU01361.1]
  SAMN05216476_0038 [SDU01448.1]
  SAMN05216476_4663 [SDU71662.1]
  SAMN05216476_2546 [SDU49252.1]
  SAMN05216476_5539 [SDU75943.1]
GT5
  SAMN05216476_3611 [SDU60993.1]
GT9
  SAMN05216476_0045 [SDU01615.1]
  SAMN05216476_0046 [SDU01639.1]
GT19
  SAMN05216476_5216 [SDU74454.1]
GT28
  SAMN05216476_1666 [SDU36210.1]
GT30
  SAMN05216476_0020 [SDU01047.1]
GT35
  SAMN05216476_0178 [SDU04481.1]
GT44
  SAMN05216476_5824 [SDU76871.1]
GT51
  SAMN05216476_1538 [SDU33739.1]
  SAMN05216476_0953 [SDU21376.1]
  SAMN05216476_0119 [SDU03199.1]
GT104
  SAMN05216476_4618 [SDU71352.1]
GT119
  SAMN05216476_1665 [SDU36185.1]
  SAMN05216476_1354 [SDU30143.1]
GT121
  SAMN05216476_0032 [SDU01297.1]
  SAMN05216476_2545 [SDU49236.1]
GT133
  SAMN05216476_4670 [SDU71701.1]
GTnc
  SAMN05216476_3539 [SDU60243.1]
PL5
  SAMN05216476_1691 [SDU36731.1]
PL7
  SAMN05216476_1034 [SDU23213.1]
  SAMN05216476_2710 [SDU51327.1]
  SAMN05216476_1033 [SDU23192.1]
CE4
  SAMN05216476_2155 [SDU44168.1]
CE4+GH153
  SAMN05216476_0402 [SDU09493.1]
CE9
  SAMN05216476_1746 [SDU37826.1]
CE11
  SAMN05216476_1672 [SDU36335.1]
AA10+CBM73
  SAMN05216476_0107 [SDU02937.1]
CBM13
  SAMN05216476_0525 [SDU12188.1]
CBM48+GH13
  SAMN05216476_4286 [SDU68258.1]
  SAMN05216476_3612 [SDU61003.1]
  SAMN05216476_3616 [SDU61050.1]
CBM50
  SAMN05216476_0483 [SDU11240.1]
  SAMN05216476_5198 [SDU74367.1]
  SAMN05216476_0256 [SDU06165.1]
  SAMN05216476_5911 [SDU77142.1]